EMBL GEMs Lysinimicrobium soli NBRC 109394: Lysine metabolism
Organism: Lysinimicrobium soli NBRC 109394
6 reactions and 5 genes.
The model file names no subsystems; reactions are grouped by the subsystem or pathway that their identifiers have in BiGG, VMH, KEGG or MetaCyc, so a group may be only a fragment of its pathway.

reaction | equation | compartment | EC | gene rule | PMID
LYSMO: Lysine oxygenase | L-Lysine + O2 → CO2 + H+ + H2O + 5-Aminopentanamide | cytosol | 1.13.12.2 | - | -
APENTAMAH | H2O + 5-Aminopentanamide → 5-Aminopentanoate + Ammonia | cytosol | 3.5.1.30 | - | -
APTNAT: 5-aminopentanoate:2-oxoglutarate aminotransferase | 2-Oxoglutarate + 5-Aminopentanoate ⇌ L-Glutamate + 5-Oxopentanoate | cytosol | 2.6.1.48 | WP_062461356.1 or WP_062464697.1 | -
OXPTNDH: Glutarate-semialdehyde:NAD+ oxidoreductase | H2O + NAD+ + 5-Oxopentanoate → 2 H+ + NADH + Glutarate | cytosol | 1.2.1.20 | WP_062294355.1 or WP_062461345.1 or WP_062461348.1 | -
GLCOAS: Glutaryl-CoA synthetase | ATP + CoA + Glutarate → ADP + Phosphate + Glutaryl-CoA | cytosol | 6.2.1.6 | - | -
GLUTCOADHc: Glutaryl-CoA dehydrogenase (citosol) | FAD + H+ + Glutaryl-CoA → Crotonoyl-CoA + CO2 + FADH2 | cytosol | 1.3.99.7 | - | -